A KEGG organism pathway
Organism: Caproicibacterium lactatifermentans (Prokaryotes > Bacteria > Clostridia > Caproicibacterium)
The steps and any description are KEGG's general ones. This genome's genes are matched to them by orthology.
Only part of this genome's gene assignments is listed here.

[Reaction sequence 1]
1. Starch => D-Glucose 1-phosphate. Starch + Orthophosphate <=> Amylose + D-Glucose 1-phosphate (R02111, EC 2.4.1.1). Catalysed by glycogen phosphorylase: glgP (GJQ69_00305), glgP (GJQ69_02685); 4-alpha-glucanotransferase: malQ (GJQ69_02680).
2. D-Glucose 1-phosphate <=> D-Glucose 6-phosphate (R08639, EC 5.4.2.2). Catalysed by phosphoglucomutase: GJQ69_09415.

[Further reactions]
* ADP-glucose => Amylose. ADP-glucose + Amylose <=> ADP + Amylose (R02421, EC 2.4.1.21). Catalysed by starch synthase: glgA (GJQ69_01470).
* Amylose <=> Starch (R02110, EC 2.4.1.18). Catalysed by 1,4-alpha-glucan branching enzyme: glgB (GJQ69_01455), glgB (GJQ69_02035).
* D-Glucose => D-Glucose 6-phosphate. ATP + D-Glucose <=> ADP + D-Glucose 6-phosphate (R00299, EC 2.7.1.2). Catalysed by glucokinase: GJQ69_03425.
* beta-D-Glucose 1-phosphate <=> D-Glucose 6-phosphate (R11310, EC 5.4.2.6). Catalysed by beta-phosphoglucomutase: pgmB (GJQ69_00340), pgmB (GJQ69_08380).
* alpha,alpha'-Trehalose 6-phosphate => D-Glucose + D-Glucose 6-phosphate. H2O + alpha,alpha'-Trehalose 6-phosphate <=> D-Glucose + D-Glucose 6-phosphate (R00837, EC 3.2.1.93). Catalysed by trehalose-6-phosphate hydrolase: treC (GJQ69_08980).
* Cellobiose => D-Glucose. Cellobiose + H2O <=> 2 D-Glucose (R00306, EC 3.2.1.21). Catalysed by beta-glucosidase: GJQ69_04265.
* Cellodextrin => Cellobiose + D-Glucose. Cellodextrin + (n-2) H2O <=> (n-2) D-Glucose + Cellobiose (R02887, EC 3.2.1.21). Catalysed by beta-glucosidase: GJQ69_04265.
* Maltose => D-Glucose. Maltose + H2O <=> 2 D-Glucose (R00028, EC 3.2.1.20). Catalysed by alpha-glucosidase: GJQ69_02580.
* Maltose => D-Glucose + Amylose. Amylose + n D-Glucose <=> n Maltose (R05196, EC 2.4.1.25). Catalysed by 4-alpha-glucanotransferase: malQ.
* Sucrose => D-Glucose + D-Fructose. Sucrose + H2O <=> D-Fructose + D-Glucose (R00801, EC 3.2.1.20). Catalysed by alpha-glucosidase: GJQ69_02580.
* beta-D-Glucoside => D-Glucose. beta-D-Glucoside + H2O <=> D-Glucose + ROH (R03527, EC 3.2.1.21). Catalysed by beta-glucosidase: GJQ69_04265.

This pathway is Starch and sucrose metabolism - Caproicibacterium lactatifermentans.
KEGG pathway clf00500
Class: Metabolism > Carbohydrate metabolism

[Modules complete in this genome]
* Glycogen biosynthesis, glucose-1P => glycogen/starch (M00854)
